S-adenosyl-L-methionine biosynthesis in Ophiostoma piceae UAMH 11346

Class: Amino-acid biosynthesis. Proteins placed by automatic annotation (unreviewed entries).

Sub-pathway: S-adenosyl-L-methionine from L-methionine
Step 1 of 1: methionine adenosyltransferase (EC 2.5.1.6). Genes: F503_06788 (S3CPG6)
  L-methionine + ATP + H2O = S-adenosyl-L-methionine + phosphate + diphosphate [RHEA:21080]

Not placed at a step:
Other members. Genes: F503_02116 (S3BXV2)
